Fatty acid biosynthesis in Longilinea arvoryzae

Class: Lipid metabolism. Proteins placed by automatic annotation (unreviewed entries).

Other members. Genes: acpP (LARV_02764, A0A0S7BKX5)
